Chloroalkane and chloroalkene degradation in Magnaporthe oryzae (strain 70-15 / ATCC MYA-4617 / FGSC 8958)
Subsystem of Path2Models BMID000000141944, a genome-scale metabolic model of Magnaporthe oryzae (strain 70-15 / ATCC MYA-4617 / FGSC 8958). It holds 8 reactions and 13 genes.
The model assigns no subsystems; reactions are grouped by the KEGG pathway of their KEGG reaction, so a group may be only a fragment of its pathway. Arrows are two-way because the pipeline did not curate directions.

- H(+) + NADH(2-) + acetyl-CoA(4-) ⇌ CoA + oxirane + NAD(+) in the intracellular. R05351 (EC 1.1.1.-), encoded by MGG_01713 or MGG_02921 or MGG_03648 or MGG_04076 or MGG_07938 or MGG_09715 or MGG_12116.
- H2O + oxirane ⇌ ethylene glycol in the intracellular. ethylene oxide hydrolase (EC 3.3.2.10), encoded by MGG_05826.
- H(+) + NADH(2-) + trans-3-Chloroallyl aldehyde ⇌ 3-chloroprop-2-en-1-ol + NAD(+) in the intracellular. trans-3-Chloro-2-propene-1-ol:NAD+ oxidoreductase (EC 1.1.1.1), encoded by MGG_03880 or MGG_06011.
- H(+) + NADH(2-) + cis-3-Chloroallyl aldehyde ⇌ cis-3-chloroprop-2-en-1-ol + NAD(+) in the intracellular. cis-3-chloro-2-propene-1-ol:NAD+ oxidoreductase (EC 1.1.1.1), encoded by MGG_03880 or MGG_06011.
- 2 H(+) + NADH(2-) + chloroacetate ⇌ chloroacetaldehyde + H2O + NAD(+) in the intracellular. Chloroacetaldehyde:NAD+ oxidoreductase (EC 1.2.1.-, 1.2.1.3), encoded by MGG_00719 or MGG_03900.
- H(+) + glycolate + Cl(-) ⇌ chloroacetate + H2O in the intracellular. Chloroacetic acid halidohydrolase (EC 3.8.1.10, 3.8.1.2, 3.8.1.3, 3.8.1.9), encoded by MGG_01809.
- H2O + trans-3-Chloroallyl aldehyde ⇌ 2 H(+) + 3-chloroacrylate in the intracellular. R05237 (EC 1.2.1.3), encoded by MGG_00719 or MGG_03900.
- H2O + cis-3-Chloroallyl aldehyde ⇌ 2 H(+) + cis-3-Chloroacrylic acid in the intracellular. R05238 (EC 1.2.1.3), encoded by MGG_00719 or MGG_03900.

Genes: MGG_01713, MGG_02921, MGG_03648, MGG_04076, MGG_07938, MGG_09715, MGG_12116, MGG_01809, MGG_03880, MGG_06011, MGG_00719, MGG_03900, MGG_05826